Glycerophospholipid metabolism in Simplicispira suum

Class: Membrane lipid metabolism. Proteins placed by automatic annotation (unreviewed entries).

Member: glycerol-3-phosphate dehydrogenase [NAD(P)(+)] (EC 1.1.1.94); glycerol-3-phosphate dehydrogenase (NAD(+)) (EC 1.1.1.8). Genes: gpsA (C6571_12165, A0A2S0N1D1)
  sn-glycerol 3-phosphate + NAD(+) = dihydroxyacetone phosphate + NADH + H(+) [RHEA:11092]
  sn-glycerol 3-phosphate + NADP(+) = dihydroxyacetone phosphate + NADPH + H(+) [RHEA:11096]
